Chlorella Ohadii GEM (fayazsoleymani/c_ohadii_GEM): protein ubiquitination
Organism: Chlorella ohadii
9 reactions and 30 genes.

reaction | equation | compartment | EC | gene rule | PMID
RXN-15559: HECT-type E3 ubiquitin transferase | HECT-Ubiquitin-carrier-protein-E3-L-cys + S-ubiquitinyl-UCP-E2-L-cysteine -> S-ubiquitinyl-HECT-E3-UCP-L-cysteine + Ubiquitin-carrier-protein-E2-L-cysteine | cytoplasm | 2.3.2.26 | KAI7836847.1 or KAI7839096.1 or KAI7840922.1 or KAI7840923.1 or KAI7841324.1 or KAI7843572.1 or KAI7844975.1 or KAI7846263.1 | -
RXN-15560: HECT-type E3 ubiquitin transferase | Protein-L-lysine + S-ubiquitinyl-HECT-E3-UCP-L-cysteine -> HECT-Ubiquitin-carrier-protein-E3-L-cys + PROTEIN-N-UBIQUITYL-LYSINE + H+ | cytoplasm | 2.3.2.26 | KAI7836847.1 or KAI7839096.1 or KAI7840922.1 or KAI7840923.1 or KAI7841324.1 or KAI7843572.1 or KAI7844975.1 or KAI7846263.1 | -
RXN-15556: S-ubiquitinyl-[E1 ubiquitin-activating enyzyme]-L-cysteine:[E2 ubiquitin-conjugating enzyme] ubiquitinyl transferase;ubiquitin-conjugating enzyme E2 | S-ubiquitinyl-UAP-E1-L-cysteine + Ubiquitin-carrier-protein-E2-L-cysteine -> S-ubiquitinyl-UCP-E2-L-cysteine + Ubiquitin-activating-protein-E1-L-cys | cytoplasm | 2.3.2.23 | KAI7843635.1 or KAI7840219.1 or KAI7843636.1 or KAI7844741.1 or KAI7837081.1 or KAI7846350.1 or KAI7835969.1 or KAI7838743.1 or KAI7840053.1 or KAI7844103.1 or KAI7844943.1 | -
RXN-15561: RING-type E3 ubiquitin transferase | Protein-L-lysine + S-ubiquitinyl-UCP-E2-L-cysteine -> PROTEIN-N-UBIQUITYL-LYSINE + Ubiquitin-carrier-protein-E2-L-cysteine + H+ | cytoplasm | 2.3.2.27 | KAI7840126.1 or KAI7840750.1 or KAI7840986.1 or KAI7846293.1 | -
UBIQUITIN--PROTEIN-LIGASE-RXN: ubiquitin-activating enzyme;ubiquitin:[E1 ubiquitin-activating enzyme] ligase;NEDD8-activating enzyme E1 catalytic subunit | Ubiquitin-C-Terminal-Glycine + Ubiquitin-activating-protein-E1-L-cys + ATP -> AMP + diphosphate + S-ubiquitinyl-UAP-E1-L-cysteine | cytoplasm | 6.2.1.45 | KAI7835774.1 or KAI7836785.1 or KAI7841014.1 | -
RXN-16314: ubiquitin-conjugating enzyme E2 (E3-independent) | E3-independent-Ubiquitin-E2-L-cysteine + S-ubiquitinyl-UAP-E1-L-cysteine -> S-ubiquitinyl-E3-independent-E2-Cys + Ubiquitin-activating-protein-E1-L-cys | cytoplasm | 2.3.2.24 | KAI7837746.1 and KAI7840378.1 and KAI7841707.1 | -
RXN-16313: ubiquitin-conjugating enzyme E2 (E3-independent) | Protein-L-lysine + S-ubiquitinyl-E3-independent-E2-Cys -> E3-independent-Ubiquitin-E2-L-cysteine + PROTEIN-N-UBIQUITYL-LYSINE + H+ | cytoplasm | 2.3.2.24 | KAI7837746.1 and KAI7840378.1 and KAI7841707.1 | -
RXN-15563: N-terminal E2 ubiquitin-conjugating enzyme | N-terminal-specific-UCP-E2-L-cysteine + S-ubiquitinyl-UAP-E1-L-cysteine -> S-ubi-N-term-specific-UCP-E2-L-cysteine + Ubiquitin-activating-protein-E1-L-cys | cytoplasm | - | KAI7837659.1 | -
RXN-15564: N-terminal E2 ubiquitin-conjugating enzyme | N-terminal-Amino-Acids + S-ubi-N-term-specific-UCP-E2-L-cysteine -> N-terminal-specific-UCP-E2-L-cysteine + N-terminal-ubiquitinyl-proteins + H+ | cytoplasm | - | KAI7837659.1 | -